A KEGG organism pathway
Organism: Rubinisphaera brasiliensis (Prokaryotes > Bacteria > Planctomycetota > Rubinisphaera)
Projected from a reference pathway through KEGG orthologs, so not all of it need apply to this organism.

## Reactions
* trans-Hexadec-2-enoyl-CoA <=> (S)-3-Hydroxyhexadecanoyl-CoA. (S)-3-Hydroxyhexadecanoyl-CoA <=> trans-Hexadec-2-enoyl-CoA + H2O (R04738, EC 4.2.1.17). Catalysed by 3-hydroxyacyl-CoA dehydrogenase / enoyl-CoA hydratase / 3-hydroxybutyryl-CoA epimerase: Plabr_2886.
* (S)-3-Hydroxyhexadecanoyl-CoA <=> 3-Oxopalmitoyl-CoA. (S)-3-Hydroxyhexadecanoyl-CoA + NAD+ <=> 3-Oxopalmitoyl-CoA + NADH + H+ (R04737, EC 1.1.1.35). Catalysed by 3-hydroxyacyl-CoA dehydrogenase / enoyl-CoA hydratase / 3-hydroxybutyryl-CoA epimerase: Plabr_2886.
* trans-Tetradec-2-enoyl-CoA <=> (S)-3-Hydroxytetradecanoyl-CoA. (S)-3-Hydroxytetradecanoyl-CoA <=> trans-Tetradec-2-enoyl-CoA + H2O (R04740, EC 4.2.1.17). Catalysed by 3-hydroxyacyl-CoA dehydrogenase / enoyl-CoA hydratase / 3-hydroxybutyryl-CoA epimerase: Plabr_2886.
* (S)-3-Hydroxytetradecanoyl-CoA <=> 3-Oxotetradecanoyl-CoA. (S)-3-Hydroxytetradecanoyl-CoA + NAD+ <=> 3-Oxotetradecanoyl-CoA + NADH (R04739, EC 1.1.1.35). Catalysed by 3-hydroxyacyl-CoA dehydrogenase / enoyl-CoA hydratase / 3-hydroxybutyryl-CoA epimerase: Plabr_2886.
* 2-trans-Dodecenoyl-CoA <=> (S)-3-Hydroxydodecanoyl-CoA. (S)-3-Hydroxydodecanoyl-CoA <=> 2-trans-Dodecenoyl-CoA + H2O (R04170, EC 4.2.1.17). Catalysed by 3-hydroxyacyl-CoA dehydrogenase / enoyl-CoA hydratase / 3-hydroxybutyryl-CoA epimerase: Plabr_2886.
* (S)-3-Hydroxydodecanoyl-CoA <=> 3-Oxododecanoyl-CoA. (S)-3-Hydroxydodecanoyl-CoA + NAD+ <=> 3-Oxododecanoyl-CoA + NADH + H+ (R04741, EC 1.1.1.35). Catalysed by 3-hydroxyacyl-CoA dehydrogenase / enoyl-CoA hydratase / 3-hydroxybutyryl-CoA epimerase: Plabr_2886.
* trans-Dec-2-enoyl-CoA <=> (S)-Hydroxydecanoyl-CoA. (S)-Hydroxydecanoyl-CoA <=> trans-Dec-2-enoyl-CoA + H2O (R04744, EC 4.2.1.17). Catalysed by 3-hydroxyacyl-CoA dehydrogenase / enoyl-CoA hydratase / 3-hydroxybutyryl-CoA epimerase: Plabr_2886.
* trans-Oct-2-enoyl-CoA <=> (S)-3-Hydroxyoctanoyl-CoA. (S)-3-Hydroxyoctanoyl-CoA <=> trans-Oct-2-enoyl-CoA + H2O (R04746, EC 4.2.1.17). Catalysed by 3-hydroxyacyl-CoA dehydrogenase / enoyl-CoA hydratase / 3-hydroxybutyryl-CoA epimerase: Plabr_2886.
* (S)-3-Hydroxyoctanoyl-CoA <=> 3-Oxooctanoyl-CoA. (S)-3-Hydroxyoctanoyl-CoA + NAD+ <=> 3-Oxooctanoyl-CoA + NADH + H+ (R04745, EC 1.1.1.35). Catalysed by 3-hydroxyacyl-CoA dehydrogenase / enoyl-CoA hydratase / 3-hydroxybutyryl-CoA epimerase: Plabr_2886.
* trans-Hex-2-enoyl-CoA <=> (S)-Hydroxyhexanoyl-CoA. (S)-Hydroxyhexanoyl-CoA <=> trans-Hex-2-enoyl-CoA + H2O (R04749, EC 4.2.1.17). Catalysed by 3-hydroxyacyl-CoA dehydrogenase / enoyl-CoA hydratase / 3-hydroxybutyryl-CoA epimerase: Plabr_2886.
* (S)-Hydroxyhexanoyl-CoA <=> 3-Oxohexanoyl-CoA. (S)-Hydroxyhexanoyl-CoA + NAD+ <=> 3-Oxohexanoyl-CoA + NADH + H+ (R04748, EC 1.1.1.35). Catalysed by 3-hydroxyacyl-CoA dehydrogenase / enoyl-CoA hydratase / 3-hydroxybutyryl-CoA epimerase: Plabr_2886.
* Crotonoyl-CoA <=> (S)-3-Hydroxybutanoyl-CoA. (S)-3-Hydroxybutanoyl-CoA <=> Crotonoyl-CoA + H2O (R03026, EC 4.2.1.17). Catalysed by 3-hydroxyacyl-CoA dehydrogenase / enoyl-CoA hydratase / 3-hydroxybutyryl-CoA epimerase: Plabr_2886.
* (S)-3-Hydroxybutanoyl-CoA <=> Acetoacetyl-CoA. (S)-3-Hydroxybutanoyl-CoA + NAD+ <=> Acetoacetyl-CoA + NADH + H+ (R01975, EC 1.1.1.35). Catalysed by 3-hydroxyacyl-CoA dehydrogenase / enoyl-CoA hydratase / 3-hydroxybutyryl-CoA epimerase: Plabr_2886.
* Hexadecanoic acid <=> Palmitoyl-CoA. ATP + Hexadecanoic acid + CoA <=> AMP + Palmitoyl-CoA + Diphosphate (R01280, EC 6.2.1.3). Catalysed by long-chain-fatty-acid---CoA ligase: Plabr_3152.
* (S)-3-Hydroxybutanoyl-CoA <=> (R)-3-Hydroxybutanoyl-CoA (R03276, EC 5.1.2.3). Catalysed by 3-hydroxyacyl-CoA dehydrogenase / enoyl-CoA hydratase / 3-hydroxybutyryl-CoA epimerase: Plabr_2886.
* Acyl-carrier protein + Long-chain fatty acid <=> Long-chain acyl-[acyl-carrier protein]. ATP + Long-chain fatty acid + Acyl-carrier protein <=> AMP + Diphosphate + Long-chain acyl-[acyl-carrier protein] (R01406, EC 6.2.1.20). Catalysed by acyl-[acyl-carrier-protein]-phospholipid O-acyltransferase / long-chain-fatty-acid--[acyl-carrier-protein] ligase: Plabr_2525.
* Aldehyde <=> Fatty acid. Aldehyde + NAD+ + H2O <=> Fatty acid + NADH + H+ (R00631, EC 1.2.1.3). Catalysed by aldehyde dehydrogenase (NAD+): Plabr_2163.

Name of this pathway: Fatty acid degradation - Rubinisphaera brasiliensis
KEGG pathway pbs00071
Class: Metabolism > Lipid metabolism

## Modules complete in this genome
* beta-Oxidation, acyl-CoA synthesis (M00086)
